L-tryptophan biosynthesis in Trichuris trichiura

Class: Amino-acid biosynthesis. Proteins placed by automatic annotation (unreviewed entries).

Sub-pathway: L-tryptophan from chorismate
Step 1 of 5: anthranilate synthase (EC 4.1.3.27); aminodeoxychorismate synthase (EC 2.6.1.85). Genes: TTRE_0000561001 (A0A077ZBW7)
  chorismate + L-glutamine = anthranilate + pyruvate + L-glutamate + H(+) [RHEA:21732]
  chorismate + L-glutamine = 4-amino-4-deoxychorismate + L-glutamate [RHEA:11672]
Step 4 of 5: indole-3-glycerol-phosphate synthase (EC 4.1.1.48); phosphoribosylanthranilate isomerase (EC 5.3.1.24). Genes: TTRE_0000560901 (A0A077ZCP1)
  1-(2-carboxyphenylamino)-1-deoxy-D-ribulose 5-phosphate + H(+) = (1S,2R)-1-C-(indol-3-yl)glycerol 3-phosphate + CO2 + H2O [RHEA:23476]
  N-(5-phospho-beta-D-ribosyl)anthranilate = 1-(2-carboxyphenylamino)-1-deoxy-D-ribulose 5-phosphate [RHEA:21540]
Step 5 of 5: tryptophan synthase (EC 4.2.1.20). Genes: TTRE_0000560801 (A0A077ZAA2), TTRE_0000560701 (A0A077ZAL6)
  (1S,2R)-1-C-(indol-3-yl)glycerol 3-phosphate + L-serine = D-glyceraldehyde 3-phosphate + L-tryptophan + H2O [RHEA:10532]
